Organism: Erinaceus europaeus. Proteins placed by automatic annotation (unreviewed entries).

Sub-pathway: AMP from IMP
Step 1 of 2: adenylosuccinate synthase (EC 6.3.4.4). Genes: ADSSL1 (A0A1S2ZF56), ADSS (A0A1S3AGA5)
  IMP + L-aspartate + GTP = N(6)-(1,2-dicarboxyethyl)-AMP + GDP + phosphate + 2 H(+) [RHEA:15753]
Step 2 of 2: adenylosuccinate lyase (EC 4.3.2.2). Genes: ADSL (A0A1S2ZRJ8)
  N(6)-(1,2-dicarboxyethyl)-AMP = fumarate + AMP [RHEA:16853]
  (2S)-2-[5-amino-1-(5-phospho-beta-D-ribosyl)imidazole-4-carboxamido]succinate = 5-amino-1-(5-phospho-beta-D-ribosyl)imidazole-4-carboxamide + fumarate [RHEA:23920]

Pathway: AMP biosynthesis via de novo pathway (purine metabolism) in Erinaceus europaeus.
